# Amino acid metabolism > degradation > lysine > piperideine-6-carboxylate dehydrogenase

Organism: Vanilla planifolia
Source: MapMan bin assignment (PLAZA 5.0)

Genes assigned to this bin (2):
- HPP92_011368
- HPP92_011367

Identifier: 4.2.4.2
Parent bin: Amino acid metabolism > degradation > lysine
